Organism: Pseudidiomarina homiensis. Proteins placed by automatic annotation (unreviewed entries).

Member: enoyl-[acyl-carrier-protein] reductase (NADH) (EC 1.3.1.9); trans-2-enoyl-CoA reductase (NAD(+)) (EC 1.3.1.44). Genes: fabV (CWI70_05115, A0A432Y5H2)
  a 2,3-saturated acyl-[ACP] + NAD(+) = a (2E)-enoyl-[ACP] + NADH + H(+) [RHEA:10240]
  a 2,3-saturated acyl-CoA + NAD(+) = a (2E)-enoyl-CoA + NADH + H(+) [RHEA:18177]
Member: beta-ketoacyl-[acyl-carrier-protein] synthase III (EC 2.3.1.180). Genes: fabH (CWI70_03000, A0A432Y470), fabH (CWI70_04240, A0A432Y4U8)
  malonyl-[ACP] + acetyl-CoA + H(+) = 3-oxobutanoyl-[ACP] + CO2 + CoA [RHEA:12080]
Member: 3-hydroxyacyl-[acyl-carrier-protein] dehydratase (EC 4.2.1.59); trans-2-decenoyl-[acyl-carrier-protein] isomerase (EC 5.3.3.14). Genes: fabA (CWI70_02725, A0A432Y479)
  a (3R)-hydroxyacyl-[ACP] = a (2E)-enoyl-[ACP] + H2O [RHEA:13097]
  (3R)-hydroxydecanoyl-[ACP] = (2E)-decenoyl-[ACP] + H2O [RHEA:41860]
  (2E)-decenoyl-[ACP] = (3Z)-decenoyl-[ACP] [RHEA:23568]
Member: 3-oxoacyl-[acyl-carrier-protein] reductase (EC 1.1.1.100). Genes: fabG (CWI70_02990, A0A432Y480)
  a (3R)-hydroxyacyl-[ACP] + NADP(+) = a 3-oxoacyl-[ACP] + NADPH + H(+) [RHEA:17397]
Member: beta-ketoacyl-[acyl-carrier-protein] synthase I (EC 2.3.1.41). Genes: CWI70_04945 (A0A432Y553)
  a fatty acyl-[ACP] + malonyl-[ACP] + H(+) = a 3-oxoacyl-[ACP] + holo-[ACP] + CO2 [RHEA:22836]
  (3Z)-decenoyl-[ACP] + malonyl-[ACP] + H(+) = 3-oxo-(5Z)-dodecenoyl-[ACP] + holo-[ACP] + CO2 [RHEA:54940]
Other members. Genes: CWI70_10755 (A0A432XY21), acpP (CWI70_10830, A0A432XY98), CWI70_10925 (A0A432XYM3), acpP (CWI70_02985, A0A432Y4B4)

Pathway: fatty acid biosynthesis (lipid metabolism) in Pseudidiomarina homiensis.
